Organism: Glycine max
Source: MapMan bin assignment (MapMan store resource 533)

Subgroup 1 (2):
- LOC100797664 (ubiquitin-like protein 5)
- LOC100798042 (ubiquitin-like protein)

MapMan bin: Protein homeostasis > ubiquitin-proteasome system > ubiquitin-fold protein conjugation > HUB conjugation
Identifier: 19.2.2.4
Parent bin: Protein homeostasis > ubiquitin-proteasome system > ubiquitin-fold protein conjugation
Child terms with annotated genes: Protein homeostasis > ubiquitin-proteasome system > ubiquitin-fold protein conjugation > HUB conjugation > ubiquitin-fold protein (HUB) (2)
